Tetrahydrobiopterin biosynthesis in Thecamonas trahens ATCC 50062

Class: Cofactor biosynthesis. Proteins placed by automatic annotation (unreviewed entries).

Other members. Genes: AMSG_07356 (A0A0L0DGU5)
